# Pyruvate metabolism - Spiroplasma diminutum
KEGG pathway sdi00620
Organism: Spiroplasma diminutum (Prokaryotes > Bacteria > Mycoplasmatota > Spiroplasma)
Genes are placed on KEGG's reference pathway by orthology. The organism may not use every step.
Class: Metabolism > Carbohydrate metabolism

Pyruvate oxidation, pyruvate => acetyl-CoA (module M00307, complete in this genome)
1) Pyruvate + Thiamin diphosphate => 2-(alpha-Hydroxyethyl)thiamine diphosphate. Pyruvate + Thiamin diphosphate <=> 2-(alpha-Hydroxyethyl)thiamine diphosphate + CO2 (R00014, EC 1.2.4.1). Catalysed by pyruvate dehydrogenase E1 component subunit alpha: pdhA (SDIMI_v3c07920); pyruvate dehydrogenase E1 component subunit beta: pdhB (SDIMI_v3c07910).
2) 2-(alpha-Hydroxyethyl)thiamine diphosphate + Enzyme N6-(lipoyl)lysine <=> [Dihydrolipoyllysine-residue acetyltransferase] S-acetyldihydrolipoyllysine + Thiamin diphosphate (R03270, EC 1.2.4.1). Catalysed by pyruvate dehydrogenase E1 component subunit alpha: pdhA; pyruvate dehydrogenase E1 component subunit beta: pdhB.
3) [Dihydrolipoyllysine-residue acetyltransferase] S-acetyldihydrolipoyllysine <=> Acetyl-CoA + Enzyme N6-(dihydrolipoyl)lysine. Acetyl-CoA + Enzyme N6-(dihydrolipoyl)lysine <=> CoA + [Dihydrolipoyllysine-residue acetyltransferase] S-acetyldihydrolipoyllysine (R02569, EC 2.3.1.12). Catalysed by pyruvate dehydrogenase E2 component (dihydrolipoyllysine-residue acetyltransferase): pdhC (SDIMI_v3c07900).
Alternative to steps 1-3: Pyruvate => Acetyl-CoA. Pyruvate + CoA + NAD+ <=> Acetyl-CoA + CO2 + NADH + H+ (R00209, EC 1.2.1.104). Catalysed by pyruvate dehydrogenase E1 component subunit alpha: pdhA; pyruvate dehydrogenase E1 component subunit beta: pdhB; dihydrolipoyl dehydrogenase: pdhD (SDIMI_v3c07890); pyruvate dehydrogenase E2 component (dihydrolipoyllysine-residue acetyltransferase): pdhC.
4) Enzyme N6-(dihydrolipoyl)lysine <=> Enzyme N6-(lipoyl)lysine. Enzyme N6-(dihydrolipoyl)lysine + NAD+ <=> Enzyme N6-(lipoyl)lysine + NADH + H+ (R07618, EC 1.8.1.4). Catalysed by dihydrolipoyl dehydrogenase: pdhD.

Phosphate acetyltransferase-acetate kinase pathway, acetyl-CoA => acetate (module M00579, complete in this genome)
1) Acetyl-CoA <=> Acetyl phosphate. Acetyl-CoA + Orthophosphate <=> CoA + Acetyl phosphate (R00230, EC 2.3.1.8). Catalysed by phosphate acetyltransferase: eutD (SDIMI_v3c07370).
2) Acetyl phosphate <=> Acetate. ATP + Acetate <=> ADP + Acetyl phosphate (R00315, EC 2.7.2.1). Catalysed by acetate kinase: ackA (SDIMI_v3c07360).

Further reactions
Phosphoenolpyruvate => Pyruvate. ATP + Pyruvate <=> ADP + Phosphoenolpyruvate (R00200, EC 2.7.1.40). Catalysed by pyruvate kinase: pyk (SDIMI_v3c01830), pyk (SDIMI_v3c01870).
Phosphoenolpyruvate => Pyruvate. Nucleoside triphosphate + Pyruvate <=> NDP + Phosphoenolpyruvate (R02320, EC 2.7.1.40). Catalysed by pyruvate kinase: pyk.
(S)-Lactate <=> Pyruvate. (S)-Lactate + NAD+ <=> Pyruvate + NADH + H+ (R00703, EC 1.1.1.27). Catalysed by L-lactate dehydrogenase: ldh (SDIMI_v3c07410).
(R)-S-Lactoylglutathione => (R)-Lactate. (R)-S-Lactoylglutathione + H2O <=> Glutathione + (R)-Lactate (R01736, EC 3.1.2.6). Catalysed by hydroxyacylglutathione hydrolase: SDIMI_v3c04190, SDIMI_v3c02210.

Modules complete in this genome
Phosphate acetyltransferase-acetate kinase pathway, acetyl-CoA => acetate (M00579)
Pyruvate oxidation, pyruvate => acetyl-CoA (M00307)
